Purine metabolism - Styela clava (leathery sea squirt)
KEGG pathway sclv00230
Organism: Styela clava (leathery sea squirt) (Eukaryotes > Animals > other Chordates > Tunicates)
Derived from the reference map by orthology, which does not show that the pathway is active here.
Class: Metabolism > Nucleotide metabolism

[De novo purine biosynthesis, PRPP + glutamine => IMP (module M00048, complete in this genome)]
1. 5-Phospho-alpha-D-ribose 1-diphosphate + L-Glutamine => 5-Phosphoribosylamine. 5-Phosphoribosylamine + Diphosphate + L-Glutamate <=> L-Glutamine + 5-Phospho-alpha-D-ribose 1-diphosphate + H2O (R01072, EC 2.4.2.14). Catalysed by amidophosphoribosyltransferase: 120338347.
2. 5-Phosphoribosylamine => 5'-Phosphoribosylglycinamide. ATP + 5-Phosphoribosylamine + Glycine <=> ADP + Orthophosphate + 5'-Phosphoribosylglycinamide (R04144, EC 6.3.4.13). Catalysed by phosphoribosylamine--glycine ligase / phosphoribosylglycinamide formyltransferase / phosphoribosylformylglycinamidine cyclo-ligase: 120342230, 120342284.
3. 5'-Phosphoribosylglycinamide => 5'-Phosphoribosyl-N-formylglycinamide. 10-Formyltetrahydrofolate + 5'-Phosphoribosylglycinamide <=> Tetrahydrofolate + 5'-Phosphoribosyl-N-formylglycinamide (R04325, EC 2.1.2.2). Catalysed by phosphoribosylamine--glycine ligase / phosphoribosylglycinamide formyltransferase / phosphoribosylformylglycinamidine cyclo-ligase: 120342230, 120342284.
4. 5'-Phosphoribosyl-N-formylglycinamide => 2-(Formamido)-N1-(5'-phosphoribosyl)acetamidine. ATP + 5'-Phosphoribosyl-N-formylglycinamide + L-Glutamine + H2O <=> ADP + Orthophosphate + 2-(Formamido)-N1-(5'-phosphoribosyl)acetamidine + L-Glutamate (R04463, EC 6.3.5.3). Catalysed by phosphoribosylformylglycinamidine synthase: 120327159.
5. 2-(Formamido)-N1-(5'-phosphoribosyl)acetamidine => Aminoimidazole ribotide. ATP + 2-(Formamido)-N1-(5'-phosphoribosyl)acetamidine <=> ADP + Orthophosphate + Aminoimidazole ribotide (R04208, EC 6.3.3.1). Catalysed by phosphoribosylamine--glycine ligase / phosphoribosylglycinamide formyltransferase / phosphoribosylformylglycinamidine cyclo-ligase: 120342230, 120342284.
6. Aminoimidazole ribotide => 5-Carboxyamino-1-(5-phospho-D-ribosyl)imidazole. Reaction R07404. No gene is listed for this step.
7. 5-Carboxyamino-1-(5-phospho-D-ribosyl)imidazole <=> 1-(5-Phospho-D-ribosyl)-5-amino-4-imidazolecarboxylate. Reaction R07405. No gene is listed for this step.
* Alternative to steps 6-7: Aminoimidazole ribotide <=> 1-(5-Phospho-D-ribosyl)-5-amino-4-imidazolecarboxylate. 1-(5-Phospho-D-ribosyl)-5-amino-4-imidazolecarboxylate <=> Aminoimidazole ribotide + CO2 (R04209, EC 4.1.1.21). Catalysed by phosphoribosylaminoimidazole carboxylase / phosphoribosylaminoimidazole-succinocarboxamide synthase: 120331954.
8. 1-(5-Phospho-D-ribosyl)-5-amino-4-imidazolecarboxylate <=> 1-(5'-Phosphoribosyl)-5-amino-4-(N-succinocarboxamide)-imidazole. ATP + 1-(5-Phospho-D-ribosyl)-5-amino-4-imidazolecarboxylate + L-Aspartate <=> ADP + Orthophosphate + 1-(5'-Phosphoribosyl)-5-amino-4-(N-succinocarboxamide)-imidazole (R04591, EC 6.3.2.6). Catalysed by phosphoribosylaminoimidazole carboxylase / phosphoribosylaminoimidazole-succinocarboxamide synthase: 120331954.
9. 1-(5'-Phosphoribosyl)-5-amino-4-(N-succinocarboxamide)-imidazole <=> 1-(5'-Phosphoribosyl)-5-amino-4-imidazolecarboxamide. 1-(5'-Phosphoribosyl)-5-amino-4-(N-succinocarboxamide)-imidazole <=> Fumarate + 1-(5'-Phosphoribosyl)-5-amino-4-imidazolecarboxamide (R04559, EC 4.3.2.2). Catalysed by adenylosuccinate lyase: 120336793.
10. 1-(5'-Phosphoribosyl)-5-amino-4-imidazolecarboxamide => 1-(5'-Phosphoribosyl)-5-formamido-4-imidazolecarboxamide. 10-Formyltetrahydrofolate + 1-(5'-Phosphoribosyl)-5-amino-4-imidazolecarboxamide <=> Tetrahydrofolate + 1-(5'-Phosphoribosyl)-5-formamido-4-imidazolecarboxamide (R04560, EC 2.1.2.3). Catalysed by phosphoribosylaminoimidazolecarboxamide formyltransferase / IMP cyclohydrolase: 120341243.
11. 1-(5'-Phosphoribosyl)-5-formamido-4-imidazolecarboxamide <=> IMP. IMP + H2O <=> 1-(5'-Phosphoribosyl)-5-formamido-4-imidazolecarboxamide (R01127, EC 3.5.4.10). Catalysed by phosphoribosylaminoimidazolecarboxamide formyltransferase / IMP cyclohydrolase: 120341243.

[Adenine ribonucleotide degradation, AMP => Urate (module M00958, complete in this genome)]
1. AMP => IMP. AMP + H2O <=> IMP + Ammonia (R00181, EC 3.5.4.6). Catalysed by AMP deaminase: 120325707, 120338296.
2. IMP => Inosine. IMP + H2O <=> Inosine + Orthophosphate (R01126, EC 3.1.3.5). Catalysed by 5'-nucleotidase: 120327836, 120338722, 120344032.
3. From the substrate of step 1: AMP => Adenosine. AMP + H2O <=> Adenosine + Orthophosphate (R00183, EC 3.1.3.5). Catalysed by 5'-nucleotidase: 120327836, 120338722, 120344032.
4. Adenosine => Inosine. Adenosine + H2O <=> Inosine + Ammonia (R01560, EC 3.5.4.4). Catalysed by adenosine deaminase: 120331087, 120331649; purine-nucleoside/S-methyl-5'-thioadenosine phosphorylase / adenosine deaminase: 120332482.
5. Inosine <=> Hypoxanthine. Inosine + Orthophosphate <=> Hypoxanthine + alpha-D-Ribose 1-phosphate (R01863, EC 2.4.2.1). Catalysed by purine-nucleoside phosphorylase: 120338831; purine-nucleoside/S-methyl-5'-thioadenosine phosphorylase / adenosine deaminase: 120332482.
6. Hypoxanthine => Xanthine. Hypoxanthine + NAD+ + H2O <=> Xanthine + NADH + H+ (R01768, EC 1.17.1.4). Catalysed by xanthine dehydrogenase/oxidase: 120338173, 120340015, 120342206, 120342361, 120342964, 120343470. Alternatively: Hypoxanthine + Oxygen + H2O <=> Xanthine + Hydrogen peroxide (R01769, EC 1.17.3.2). Catalysed by xanthine dehydrogenase/oxidase: 120338173, 120340015, 120342206, 120342361, 120342964, 120343470.
7. Xanthine => Urate. Xanthine + NAD+ + H2O <=> Urate + NADH + H+ (R02103, EC 1.17.1.4). Catalysed by xanthine dehydrogenase/oxidase: 120338173, 120340015, 120342206, 120342361, 120342964, 120343470. Alternatively: Xanthine + H2O + Oxygen <=> Urate + Hydrogen peroxide (R02107, EC 1.17.3.2). Catalysed by xanthine dehydrogenase/oxidase: 120338173, 120340015, 120342206, 120342361, 120342964, 120343470.

[Adenine ribonucleotide biosynthesis, IMP => ADP,ATP (module M00049, complete in this genome)]
1. IMP => N6-(1,2-Dicarboxyethyl)-AMP. GTP + IMP + L-Aspartate <=> GDP + Orthophosphate + N6-(1,2-Dicarboxyethyl)-AMP (R01135, EC 6.3.4.4). Catalysed by adenylosuccinate synthase: 120335630.
2. N6-(1,2-Dicarboxyethyl)-AMP => AMP. N6-(1,2-Dicarboxyethyl)-AMP <=> Fumarate + AMP (R01083, EC 4.3.2.2). Catalysed by adenylosuccinate lyase: 120336793.
3. AMP <=> ADP. ATP + AMP <=> 2 ADP (R00127, EC 2.7.4.3). Catalysed by adenylate kinase: 120326259, 120335782, 120345558; adenylate kinase: 120342417; adenylate/nucleoside-diphosphate kinase: 120338374. Alternatively: Nucleoside triphosphate + AMP <=> NDP + ADP (R00333, EC 2.7.4.10). Catalysed by nucleoside-triphosphate--adenylate kinase: 120327552.
4. ADP <=> ATP. ATP + NDP <=> ADP + Nucleoside triphosphate (R00331, EC 2.7.4.6). Catalysed by nucleoside-diphosphate kinase: 120328132, 120331101; adenylate/nucleoside-diphosphate kinase: 120338374.

[Guanine ribonucleotide biosynthesis, IMP => GDP,GTP (module M00050, complete in this genome)]
1. IMP => Xanthosine 5'-phosphate. IMP + NAD+ + H2O <=> Xanthosine 5'-phosphate + NADH + H+ (R01130, EC 1.1.1.205). Catalysed by IMP dehydrogenase: 120325778, 120345456.
2. Xanthosine 5'-phosphate => GMP. ATP + Xanthosine 5'-phosphate + Ammonia <=> AMP + Diphosphate + GMP (R01230, EC 6.3.5.2). Catalysed by GMP synthase (glutamine-hydrolysing): 120326697. Alternatively: ATP + Xanthosine 5'-phosphate + L-Glutamine + H2O <=> AMP + Diphosphate + GMP + L-Glutamate (R01231, EC 6.3.5.2). Catalysed by GMP synthase (glutamine-hydrolysing): 120326697.
3. GMP <=> GDP. ATP + GMP <=> ADP + GDP (R00332, EC 2.7.4.8). Catalysed by guanylate kinase: 120341925, 120347688.
4. GDP <=> GTP. ATP + GDP <=> ADP + GTP (R00330, EC 2.7.4.6). Catalysed by nucleoside-diphosphate kinase: 120328132, 120331101; adenylate/nucleoside-diphosphate kinase: 120338374.

[Deoxyribonucleotide biosynthesis, ADP/GDP/CDP/UDP => dATP/dGTP/dCTP/dUTP (module M00053, complete in this genome)]
1. ADP => dADP. dADP + Thioredoxin disulfide + H2O <=> Thioredoxin + ADP (R02017, EC 1.17.4.1). Catalysed by ribonucleoside-diphosphate reductase subunit M1: 120340964; ribonucleoside-diphosphate reductase subunit M2: 120329712, 120348609.
2. dADP <=> dATP. ATP + dADP <=> ADP + dATP (R01137, EC 2.7.4.6). Catalysed by nucleoside-diphosphate kinase: 120328132, 120331101; adenylate/nucleoside-diphosphate kinase: 120338374.
3. New starting compound: GDP => dGDP. dGDP + Thioredoxin disulfide + H2O <=> GDP + Thioredoxin (R02019, EC 1.17.4.1). Catalysed by ribonucleoside-diphosphate reductase subunit M1: 120340964; ribonucleoside-diphosphate reductase subunit M2: 120329712, 120348609.
4. dGDP <=> dGTP. ATP + dGDP <=> ADP + dGTP (R01857, EC 2.7.4.6). Catalysed by nucleoside-diphosphate kinase: 120328132, 120331101; adenylate/nucleoside-diphosphate kinase: 120338374.
5. New starting compound: CDP => dCDP. dCDP + Thioredoxin disulfide + H2O <=> Thioredoxin + CDP (R02024, EC 1.17.4.1). Catalysed by ribonucleoside-diphosphate reductase subunit M1: 120340964; ribonucleoside-diphosphate reductase subunit M2: 120329712, 120348609.
6. dCDP => dCTP. ATP + dCDP <=> ADP + dCTP (R02326, EC 2.7.4.6). Catalysed by nucleoside-diphosphate kinase: 120328132, 120331101; adenylate/nucleoside-diphosphate kinase: 120338374.
7. New starting compound: UDP => dUDP. dUDP + Thioredoxin disulfide + H2O <=> Thioredoxin + UDP (R02018, EC 1.17.4.1). Catalysed by ribonucleoside-diphosphate reductase subunit M1: 120340964; ribonucleoside-diphosphate reductase subunit M2: 120329712, 120348609.
8. dUDP => dUTP. ATP + dUDP <=> ADP + dUTP (R02331, EC 2.7.4.6). Catalysed by nucleoside-diphosphate kinase: 120328132, 120331101; adenylate/nucleoside-diphosphate kinase: 120338374.

[Guanine ribonucleotide degradation, GMP => Urate (module M00959, partly present)]
1. GMP => Guanosine. GMP + H2O <=> Guanosine + Orthophosphate (R01227, EC 3.1.3.5). Catalysed by 5'-nucleotidase: 120327836, 120338722, 120344032.
2. Guanosine <=> Guanine. Guanosine + Orthophosphate <=> Guanine + alpha-D-Ribose 1-phosphate (R02147, EC 2.4.2.1). Catalysed by purine-nucleoside phosphorylase: 120338831; purine-nucleoside/S-methyl-5'-thioadenosine phosphorylase / adenosine deaminase: 120332482.
3. Guanine => Xanthine. Reaction R01676. No gene is listed for this step.
4. Xanthine => Urate. Reaction R02103 (120338173, 120340015, 120342206, 120342361, 120342964, 120343470), as in step 7 of module M00958. Alternatively: Reaction R02107 (120338173, 120340015, 120342206, 120342361, 120342964, 120343470), as in step 7 of module M00958.

[Further reactions]
* D-Ribose 5-phosphate => 5-Phospho-alpha-D-ribose 1-diphosphate. ATP + D-Ribose 5-phosphate <=> AMP + 5-Phospho-alpha-D-ribose 1-diphosphate (R01049, EC 2.7.6.1). Catalysed by ribose-phosphate pyrophosphokinase: 120346700.
* 1-(5'-Phosphoribosyl)-5-amino-4-imidazolecarboxamide <=> 5-Amino-4-imidazolecarboxyamide. 1-(5'-Phosphoribosyl)-5-amino-4-imidazolecarboxamide + Diphosphate <=> 5-Amino-4-imidazolecarboxyamide + 5-Phospho-alpha-D-ribose 1-diphosphate (R04378, EC 2.4.2.7). Catalysed by adenine phosphoribosyltransferase: 120337544.
* Hypoxanthine => IMP. IMP + Diphosphate <=> Hypoxanthine + 5-Phospho-alpha-D-ribose 1-diphosphate (R01132, EC 2.4.2.8). Catalysed by hypoxanthine phosphoribosyltransferase: 120337834.
* Adenine <=> Deoxyadenosine. Deoxyadenosine + Orthophosphate <=> Adenine + 2-Deoxy-D-ribose 1-phosphate (R02557, EC 2.4.2.1). Catalysed by purine-nucleoside phosphorylase: 120338831.
* Deoxyadenosine => dAMP. ATP + Deoxyadenosine <=> ADP + dAMP (R02089, EC 2.7.1.76). Catalysed by deoxycitidine/deoxyadenosine/deoxyguanosine kinase: 120347662.
* dAMP <=> dADP. ATP + dAMP <=> ADP + dADP (R01547, EC 2.7.4.3). Catalysed by adenylate kinase: 120326259, 120335782, 120345558; adenylate kinase: 120342417; adenylate/nucleoside-diphosphate kinase: 120338374.
* dAMP <=> Deoxyadenosine. dAMP + H2O <=> Deoxyadenosine + Orthophosphate (R02088, EC 3.1.3.5, 3.1.3.89). Catalysed by 5'-nucleotidase: 120327836, 120338722, 120344032; 5'-deoxynucleotidase: 120340100.
* Deoxyadenosine => Deoxyinosine. Deoxyadenosine + H2O <=> Deoxyinosine + Ammonia (R02556, EC 3.5.4.4). Catalysed by adenosine deaminase: 120331087, 120331649.
* Deoxyinosine <=> Hypoxanthine. Deoxyinosine + Orthophosphate <=> Hypoxanthine + 2-Deoxy-D-ribose 1-phosphate (R02748, EC 2.4.2.1). Catalysed by purine-nucleoside phosphorylase: 120338831.
* Adenine => 8-Hydroxyadenine. Adenine + NAD+ + H2O <=> 8-Hydroxyadenine + NADH + H+ (R12987, EC 1.17.1.4). Catalysed by xanthine dehydrogenase/oxidase: 120338173, 120340015, 120342206, 120342361, 120342964, 120343470.
* 8-Hydroxyadenine => 2,8-Dihydroxyadenine. 8-Hydroxyadenine + NAD+ + H2O <=> 2,8-Dihydroxyadenine + NADH + H+ (R12988, EC 1.17.1.4). Catalysed by xanthine dehydrogenase/oxidase: 120338173, 120340015, 120342206, 120342361, 120342964, 120343470.
* 8-Hydroxyadenine => 2,8-Dihydroxyadenine. 8-Hydroxyadenine + H2O + Oxygen <=> 2,8-Dihydroxyadenine + Hydrogen peroxide (R12990, EC 1.17.3.2). Catalysed by xanthine dehydrogenase/oxidase: 120338173, 120340015, 120342206, 120342361, 120342964, 120343470.
* Adenine => 8-Hydroxyadenine. Adenine + H2O + Oxygen <=> 8-Hydroxyadenine + Hydrogen peroxide (R12989, EC 1.17.3.2). Catalysed by xanthine dehydrogenase/oxidase: 120338173, 120340015, 120342206, 120342361, 120342964, 120343470.
* AMP <=> Adenine. AMP + Diphosphate <=> Adenine + 5-Phospho-alpha-D-ribose 1-diphosphate (R00190, EC 2.4.2.7). Catalysed by adenine phosphoribosyltransferase: 120337544.
* Adenosine <=> AMP. ATP + Adenosine <=> ADP + AMP (R00185, EC 2.7.1.20). Catalysed by adenosine kinase: 120347488.
* Adenosine <=> Adenine. Adenosine + Orthophosphate <=> Adenine + alpha-D-Ribose 1-phosphate (R01561, EC 2.4.2.1). Catalysed by purine-nucleoside phosphorylase: 120338831; purine-nucleoside/S-methyl-5'-thioadenosine phosphorylase / adenosine deaminase: 120332482.
* Xanthine => Xanthosine 5'-phosphate. Xanthosine 5'-phosphate + Diphosphate <=> Xanthine + 5-Phospho-alpha-D-ribose 1-diphosphate (R02142, EC 2.4.2.8). Catalysed by hypoxanthine phosphoribosyltransferase: 120337834.
* Xanthosine 5'-phosphate => Xanthosine. Xanthosine 5'-phosphate + H2O <=> Xanthosine + Orthophosphate (R02719, EC 3.1.3.5). Catalysed by 5'-nucleotidase: 120327836, 120338722, 120344032.
* Xanthosine <=> Xanthine. Xanthosine + Orthophosphate <=> Xanthine + alpha-D-Ribose 1-phosphate (R02297, EC 2.4.2.1). Catalysed by purine-nucleoside phosphorylase: 120338831.
* ATP => ADP. ATP + H2O <=> ADP + Orthophosphate (R00086, EC 3.6.1.15). Catalysed by nucleoside-triphosphatase: 120330152.
* ATP => AMP. ATP + H2O <=> AMP + Diphosphate (R00087, EC 3.6.1.9). Catalysed by ectonucleotide pyrophosphatase/phosphodiesterase family member 1/3: 120333394, 120340932, 120341153, 120341301.
* ATP => 3',5'-Cyclic AMP. ATP <=> 3',5'-Cyclic AMP + Diphosphate (R00089, EC 4.6.1.1). Catalysed by adenylate cyclase 5: 120337426; adenylate cyclase 8: 120336024; adenylate cyclase 9: 120340982; adenylate cyclase 10: 120337938.
* 3',5'-Cyclic AMP => AMP. 3',5'-Cyclic AMP + H2O <=> AMP (R00191, EC 3.1.4.17, 3.1.4.53). Catalysed by cAMP-specific phosphodiesterase 4: 120334289, 120347437; dual 3',5'-cyclic-AMP and -GMP phosphodiesterase 11: 120347138; calcium/calmodulin-dependent 3',5'-cyclic nucleotide phosphodiesterase: 120345829; cGMP-dependent 3',5'-cyclic phosphodiesterase: 120335511; cAMP and cAMP-inhibited cGMP 3',5'-cyclic phosphodiesterase 10: 120343087; cGMP-inhibited 3',5'-cyclic phosphodiesterase A: 120335727.
* GMP => IMP. IMP + Ammonia + NADP+ <=> GMP + NADPH + H+ (R01134, EC 1.7.1.7). Catalysed by GMP reductase: 120326852.
* Guanine => GMP. GMP + Diphosphate <=> Guanine + 5-Phospho-alpha-D-ribose 1-diphosphate (R01229, EC 2.4.2.8). Catalysed by hypoxanthine phosphoribosyltransferase: 120337834.
* GDP => GMP. GDP + H2O <=> GMP + Orthophosphate (R00328, EC 3.6.1.6). Catalysed by ectonucleoside triphosphate diphosphohydrolase 5/6: 120336934; soluble calcium-activated nucleotidase 1: 120335897, 120335901; ectonucleoside triphosphate diphosphohydrolase 4: 120344495.
* dGTP => dGMP. dGTP + H2O <=> dGMP + Diphosphate (R01855, EC 3.6.1.-). Catalysed by XTP/dITP diphosphohydrolase: 120344374.
* dGMP <=> Deoxyguanosine. dGMP + H2O <=> Deoxyguanosine + Orthophosphate (R01968, EC 3.1.3.5, 3.1.3.89). Catalysed by 5'-nucleotidase: 120327836, 120338722, 120344032; 5'-deoxynucleotidase: 120340100.
* Deoxyguanosine <=> dGMP. ATP + Deoxyguanosine <=> ADP + dGMP (R01967, EC 2.7.1.113). Catalysed by deoxycitidine/deoxyadenosine/deoxyguanosine kinase: 120347662.
* dGMP <=> dGDP. ATP + dGMP <=> ADP + dGDP (R02090, EC 2.7.4.8). Catalysed by guanylate kinase: 120341925, 120347688.
* N6-Succino-2-amino-2'-deoxyadenylate => dZMP. N6-Succino-2-amino-2'-deoxyadenylate <=> dZMP + Fumarate (R12851, EC 4.3.2.2). Catalysed by adenylosuccinate lyase: 120336793.
* dZMP => dZDP. dZMP + ATP <=> dZDP + ADP (R12852, EC 2.7.4.8). Catalysed by guanylate kinase: 120341925, 120347688.
* dZDP => dZTP. dZDP + ATP <=> dZTP + ADP (R12853, EC 2.7.4.6). Catalysed by nucleoside-diphosphate kinase: 120328132, 120331101.
* Deoxyguanosine <=> Guanine. Deoxyguanosine + Orthophosphate <=> Guanine + 2-Deoxy-D-ribose 1-phosphate (R01969, EC 2.4.2.1). Catalysed by purine-nucleoside phosphorylase: 120338831.
* GTP => GMP. GTP + H2O <=> GMP + Diphosphate (R00426, EC 3.6.1.9). Catalysed by ectonucleotide pyrophosphatase/phosphodiesterase family member 1/3: 120333394, 120340932, 120341153, 120341301.
* Guanosine 3'-diphosphate 5'-triphosphate <=> Guanosine 3',5'-bis(diphosphate). Guanosine 3'-diphosphate 5'-triphosphate + H2O <=> Guanosine 3',5'-bis(diphosphate) + Orthophosphate (R03409, EC 3.6.1.11). Catalysed by exopolyphosphatase: 120341919.
* Guanosine 3',5'-bis(diphosphate) <=> GDP. Guanosine 3',5'-bis(diphosphate) + H2O <=> GDP + Diphosphate (R00336, EC 3.1.7.2). Catalysed by guanosine-3',5'-bis(diphosphate) 3'-pyrophosphohydrolase: 120338968.
* GTP => 3',5'-Cyclic GMP. GTP <=> 3',5'-Cyclic GMP + Diphosphate (R00434, EC 4.6.1.1, 4.6.1.2). Catalysed by guanylate cyclase, other: 120332552, 120333400, 120345800, 120346012; adenylate cyclase 5: 120337426; adenylate cyclase 8: 120336024; adenylate cyclase 9: 120340982; adenylate cyclase 10: 120337938; guanylate cyclase soluble subunit alpha: 120334993; guanylate cyclase soluble subunit beta: 120341678; guanylate cyclase 2F: 120346289; atrial natriuretic peptide receptor 1: 120344329, 120345909, 120346703.
* 3',5'-Cyclic GMP => GMP. 3',5'-Cyclic GMP + H2O <=> GMP (R01234, EC 3.1.4.17, 3.1.4.35). Catalysed by dual 3',5'-cyclic-AMP and -GMP phosphodiesterase 11: 120347138; calcium/calmodulin-dependent 3',5'-cyclic nucleotide phosphodiesterase: 120345829; retinal rod rhodopsin-sensitive cGMP 3',5'-cyclic phosphodiesterase subunit delta: 120342127; high affinity cGMP-specific 3',5'-cyclic phosphodiesterase 9: 120341421, 120344854; cGMP-specific 3',5'-cyclic phosphodiesterase, invertebrate: 120328922; cGMP-dependent 3',5'-cyclic phosphodiesterase: 120335511; cAMP and cAMP-inhibited cGMP 3',5'-cyclic phosphodiesterase 10: 120343087; cGMP-inhibited 3',5'-cyclic phosphodiesterase A: 120335727.
* IDP <=> ITP. ATP + IDP <=> ADP + ITP (R00722, EC 2.7.4.6). Catalysed by nucleoside-diphosphate kinase: 120328132, 120331101; adenylate/nucleoside-diphosphate kinase: 120338374.
* ITP => IMP. ITP + H2O <=> IMP + Diphosphate (R00720, EC 3.6.1.66). Catalysed by XTP/dITP diphosphohydrolase: 120344374.
* IDP => IMP. IDP + H2O <=> IMP + Orthophosphate (R00961, EC 3.6.1.6, 3.6.1.64). Catalysed by ectonucleoside triphosphate diphosphohydrolase 5/6: 120336934; soluble calcium-activated nucleotidase 1: 120335897, 120335901; ectonucleoside triphosphate diphosphohydrolase 4: 120344495; U8 snoRNA-decapping enzyme: 120345345.
* ADP-ribose => D-Ribose 5-phosphate. ADP-ribose + H2O <=> AMP + D-Ribose 5-phosphate (R01054, EC 3.6.1.13, 3.6.1.53). Catalysed by manganese-dependent ADP-ribose/CDP-alcohol diphosphatase: 120330472; ADP-ribose diphosphatase / 8-oxo-dGDP phosphatase / ADP-D-ribose pyrophosphorylase: 120347350; ADP-ribose diphosphatase: 120333913.
* alpha-D-Ribose 1-phosphate <=> D-Ribose 5-phosphate (R01057, EC 5.4.2.2, 5.4.2.7). Catalysed by phosphoglucomutase: 120347323; phosphoglucomutase / phosphopentomutase: 120341393.
* XTP => Xanthosine 5'-phosphate. XTP + H2O <=> Xanthosine 5'-phosphate + Diphosphate (R02720, EC 3.6.1.66). Catalysed by XTP/dITP diphosphohydrolase: 120344374.
* dIDP <=> dITP. ATP + dIDP <=> ADP + dITP (R03530, EC 2.7.4.6). Catalysed by nucleoside-diphosphate kinase: 120328132, 120331101; adenylate/nucleoside-diphosphate kinase: 120338374.
* dITP => 2'-Deoxyinosine 5'-phosphate. dITP + H2O <=> 2'-Deoxyinosine 5'-phosphate + Diphosphate (R03531, EC 3.6.1.66). Catalysed by XTP/dITP diphosphohydrolase: 120344374.
* dIDP => 2'-Deoxyinosine 5'-phosphate. dIDP + H2O <=> 2'-Deoxyinosine 5'-phosphate + Orthophosphate (R10235, EC 3.6.1.64). Catalysed by U8 snoRNA-decapping enzyme: 120345345.
* Sulfate => Adenylyl sulfate. ATP + Sulfate <=> Diphosphate + Adenylyl sulfate (R00529, EC 2.7.7.4). Catalysed by 3'-phosphoadenosine 5'-phosphosulfate synthase: 120347574.
* Adenylyl sulfate => 3'-Phosphoadenylyl sulfate. ATP + Adenylyl sulfate <=> ADP + 3'-Phosphoadenylyl sulfate (R00509, EC 2.7.1.25). Catalysed by 3'-phosphoadenosine 5'-phosphosulfate synthase: 120347574.

[Modules complete in this genome]
* De novo purine biosynthesis, PRPP + glutamine => IMP (M00048)
* Adenine ribonucleotide biosynthesis, IMP => ADP,ATP (M00049)
* Guanine ribonucleotide biosynthesis, IMP => GDP,GTP (M00050)
* Deoxyribonucleotide biosynthesis, ADP/GDP/CDP/UDP => dATP/dGTP/dCTP/dUTP (M00053)
* PRPP biosynthesis, ribose-5P => PRPP (M00005)
* Adenine ribonucleotide degradation, AMP => Urate (M00958)
